Naphthalene degradation - Bacillus paramobilis
KEGG pathway bpam00626
Organism: Bacillus paramobilis (Prokaryotes > Bacteria > Bacilli > Bacillus)
Projected from a reference pathway through KEGG orthologs, so not all of it need apply to this organism.
Only part of this genome's gene assignments is listed here.
Class: Metabolism > Xenobiotics biodegradation and metabolism

Reactions
  1-Hydroxymethylnaphthalene => 1-Naphthaldehyde. 1-Hydroxymethylnaphthalene + NAD+ <=> 1-Naphthaldehyde + NADH + H+ (R06917, EC 1.1.1.1). Catalysed by acetaldehyde dehydrogenase / alcohol dehydrogenase: adhE (AABL52_05605).
  (2-Naphthyl)methanol => 2-Naphthaldehyde. (2-Naphthyl)methanol + NAD+ <=> 2-Naphthaldehyde + NADH + H+ (R06927, EC 1.1.1.1). Catalysed by acetaldehyde dehydrogenase / alcohol dehydrogenase: adhE.
